A KEGG organism pathway
Organism: Microbacterium sp. No. 7 (Prokaryotes > Bacteria > Actinomycetota > Microbacterium)
Genes are placed on KEGG's reference pathway by orthology. The organism may not use every step.

## Reaction sequence 1
Step 1: Phosphoenolpyruvate + CO2 => Oxaloacetate. Orthophosphate + Oxaloacetate <=> H2O + Phosphoenolpyruvate + CO2 (R00345, EC 4.1.1.31). Catalysed by phosphoenolpyruvate carboxylase: AOA12_07875.
Step 2: Oxaloacetate => (S)-Malate. (S)-Malate + NAD+ <=> Oxaloacetate + NADH + H+ (R00342, EC 1.1.1.37). Catalysed by malate dehydrogenase: AOA12_21275.

## Reaction sequence 2 (genes listed for only part of it)
Step 1: CO2 + D-Ribulose 1,5-bisphosphate => 3-Phospho-D-glycerate. Reaction R00024. No gene is listed for this step.
Step 2: 3-Phospho-D-glycerate => 3-Phospho-D-glyceroyl phosphate. ATP + 3-Phospho-D-glycerate <=> ADP + 3-Phospho-D-glyceroyl phosphate (R01512, EC 2.7.2.3). Catalysed by phosphoglycerate kinase: pgk (AOA12_12905).
Step 3: 3-Phospho-D-glyceroyl phosphate => D-Glyceraldehyde 3-phosphate. D-Glyceraldehyde 3-phosphate + Orthophosphate + NAD+ <=> 3-Phospho-D-glyceroyl phosphate + NADH + H+ (R01061, EC 1.2.1.12). Catalysed by glyceraldehyde 3-phosphate dehydrogenase (phosphorylating): AOA12_12910.
Step 4: D-Glyceraldehyde 3-phosphate <=> Glycerone phosphate (R01015, EC 5.3.1.1). Catalysed by triosephosphate isomerase (TIM): AOA12_12900.
Step 5: D-Glyceraldehyde 3-phosphate + Glycerone phosphate => D-Fructose 1,6-bisphosphate. D-Fructose 1,6-bisphosphate <=> Glycerone phosphate + D-Glyceraldehyde 3-phosphate (R01068, EC 4.1.2.13). Catalysed by fructose-bisphosphate aldolase, class II: AOA12_08105.
Step 6: D-Fructose 1,6-bisphosphate => D-Fructose 6-phosphate. D-Fructose 1,6-bisphosphate + H2O <=> D-Fructose 6-phosphate + Orthophosphate (R00762, EC 3.1.3.11). Catalysed by fructose-1,6-bisphosphatase II: glpX (AOA12_08130).
Step 7: D-Fructose 6-phosphate + D-Glyceraldehyde 3-phosphate <=> D-Erythrose 4-phosphate + D-Xylulose 5-phosphate (R01067, EC 2.2.1.1). Catalysed by transketolase: AOA12_12865.
Step 8: D-Erythrose 4-phosphate + Glycerone phosphate => Sedoheptulose 1,7-bisphosphate. Sedoheptulose 1,7-bisphosphate <=> Glycerone phosphate + D-Erythrose 4-phosphate (R01829, EC 4.1.2.13). Catalysed by fructose-bisphosphate aldolase, class II: AOA12_08105.
Step 9: From the product of step 7: D-Erythrose 4-phosphate + D-Fructose 6-phosphate => Sedoheptulose 7-phosphate + D-Glyceraldehyde 3-phosphate. Sedoheptulose 7-phosphate + D-Glyceraldehyde 3-phosphate <=> D-Erythrose 4-phosphate + D-Fructose 6-phosphate (R08575, EC 2.2.1.2). Catalysed by transaldolase: AOA12_12870, AOA12_16065.
Step 10: From the product of step 8: Sedoheptulose 1,7-bisphosphate => Sedoheptulose 7-phosphate. Reaction R01845. No gene is listed for this step.
Step 11: Sedoheptulose 7-phosphate + D-Glyceraldehyde 3-phosphate <=> D-Ribose 5-phosphate + D-Xylulose 5-phosphate (R01641, EC 2.2.1.1). Catalysed by transketolase: AOA12_12865.
Step 12: D-Ribose 5-phosphate <=> D-Ribulose 5-phosphate (R01056, EC 5.3.1.6). Catalysed by ribose 5-phosphate isomerase B: AOA12_10165.
Step 13: From the product of step 11: D-Xylulose 5-phosphate => D-Ribulose 5-phosphate. D-Ribulose 5-phosphate <=> D-Xylulose 5-phosphate (R01529, EC 5.1.3.1). Catalysed by ribulose-phosphate 3-epimerase: AOA12_09820.
Step 14: D-Ribulose 5-phosphate => D-Ribulose 1,5-bisphosphate. Reaction R01523. No gene is listed for this step.

Name of this pathway: Carbon fixation in photosynthetic organisms - Microbacterium sp. No. 7
KEGG pathway mio00710
Class: Metabolism > Energy metabolism

## Modules complete in this genome
CAM (Crassulacean acid metabolism), dark (M00168)
